EMBL GEMs Rhizobium arenae MIM27: Galactose metabolism
Organism: Rhizobium arenae MIM27
3 reactions.
The model file names no subsystems; reactions are grouped by the subsystem or pathway that their identifiers have in BiGG, VMH, KEGG or MetaCyc, so a group may be only a fragment of its pathway.

reaction | equation | compartment | EC | gene rule | PMID
GALT: Galactose 1 phosphate uridylyltransferase | Alpha-D-Galactose 1-phosphate + H+ + UTP <-> Diphosphate + UDPgalactose | cytosol | 2.7.7.64 | - | -
GLCAASE3: Beta-glucuronidase (tryptophanyl) | H2O + Tryptophanyl-beta-D-glucuronide -> D-Glucuronate + H+ + L-Tryptophan | cytosol | - | - | -
GLCURT: Glucuronosyltransferase (tryptophanyl) | L-Tryptophan + UDP-D-glucuronate <-> UDP + Tryptophanyl-beta-D-glucuronide | cytosol | - | - | -